Cytoskeleton organisation > microtubular network > Kinesin microtubule-based motor protein activities > motor protein (Kinesin-14)
Brassica napus, MapMan bin assignment (PLAZA 5.0)

Identifier: 20.1.3.12
Parent bin: Cytoskeleton organisation > microtubular network > Kinesin microtubule-based motor protein activities

Genes assigned to this bin (53):
C05p16680, C09p12180, C09p16450, C07p40480, A08p34770, C06p48010, C04p00340, A04p14420, C07p41300, A09p15410, A02p10110, A06p32290, C03p60620, A09p13770, C01p23310, A06p14470, C01p34280, A07p29620, A09p25540, A05p38830, C03p92880, A02p17850, A01p26860, A10p11960, C06p10500,
C09p05820, A09p05560, C09p18680, C02p58170, C02p29670, C04p48330, A09p10250, C09p45070, A02p38670, C03p05120, C08p40470, A06p00180, C05p57860, C09p06050, A03p04560, A07p39720, A06p37130, A09p05340, C04p00370, C02p16790, A08p00520, A09p57390, C08p12510, A07p38380, C09p32450,
A05p00410, C06p33800, C06p46420
